# Butanoate metabolism - Janibacter indicus
KEGG pathway jte00650
Organism: Janibacter indicus (Prokaryotes > Bacteria > Actinomycetota > Janibacter)
The steps and any description are KEGG's general ones. This genome's genes are matched to them by orthology.
Class: Metabolism > Carbohydrate metabolism

GABA (gamma-Aminobutyrate) shunt (module M00027, partly present):
Step 1: L-Glutamate => 4-Aminobutanoate. Reaction R00261. No gene is listed for this step.
Step 2: 4-Aminobutanoate <=> Succinate semialdehyde. 4-Aminobutanoate + 2-Oxoglutarate <=> Succinate semialdehyde + L-Glutamate (R01648, EC 2.6.1.19). Catalysed by 4-aminobutyrate aminotransferase: ASJ30_15230.
Step 3: Succinate semialdehyde => Succinate. Succinate semialdehyde + NAD+ + H2O <=> Succinate + NADH + H+ (R00713, EC 1.2.1.16). Catalysed by succinate-semialdehyde dehydrogenase / glutarate-semialdehyde dehydrogenase: ASJ30_05180, gabD2 (ASJ30_11925), ASJ30_15225. Alternatively: Succinate semialdehyde + NADP+ + H2O <=> Succinate + NADPH + H+ (R00714, EC 1.2.1.16, 1.2.1.79). Catalysed by succinate-semialdehyde dehydrogenase / glutarate-semialdehyde dehydrogenase: ASJ30_05180, gabD2, ASJ30_15225.

Ketone body biosynthesis, acetyl-CoA => acetoacetate/3-hydroxybutyrate/acetone (module M00088, partly present):
Step 1: Acetyl-CoA <=> Acetoacetyl-CoA. 2 Acetyl-CoA <=> CoA + Acetoacetyl-CoA (R00238, EC 2.3.1.9). Catalysed by acetyl-CoA C-acetyltransferase: ASJ30_00310, ASJ30_00595, ASJ30_04350, ASJ30_07165, ASJ30_10975, ASJ30_13520, ASJ30_13645.
Step 2: Acetoacetyl-CoA + Acetyl-CoA => (S)-3-Hydroxy-3-methylglutaryl-CoA. Reaction R01978. No gene is listed for this step.
Step 3: (S)-3-Hydroxy-3-methylglutaryl-CoA => Acetoacetate + Acetyl-CoA. (S)-3-Hydroxy-3-methylglutaryl-CoA <=> Acetyl-CoA + Acetoacetate (R01360, EC 4.1.3.4). Catalysed by hydroxymethylglutaryl-CoA lyase: ASJ30_01925.
Step 4: Acetoacetate <=> (R)-3-Hydroxybutanoate. (R)-3-Hydroxybutanoate + NAD+ <=> Acetoacetate + NADH + H+ (R01361, EC 1.1.1.30). Catalysed by 3-hydroxybutyrate dehydrogenase: ASJ30_06890.
Step 5: From the product of step 3: Acetoacetate => Acetone. Reaction R01366. No gene is listed for this step.

Further reactions:
Acetoacetate <=> Acetoacetyl-CoA. Succinyl-CoA + Acetoacetate <=> Succinate + Acetoacetyl-CoA (R00410, EC 2.8.3.5). Catalysed by 3-oxoacid CoA-transferase subunit A: ASJ30_11225; 3-oxoacid CoA-transferase subunit B: ASJ30_11230.
Succinate <=> Fumarate. Quinone + Succinate <=> Hydroquinone + Fumarate (R02164, EC 1.3.5.1). Catalysed by succinate dehydrogenase flavoprotein subunit: sdhA (ASJ30_12420); succinate dehydrogenase iron-sulfur subunit: ASJ30_12415; succinate dehydrogenase cytochrome b subunit: ASJ30_12425.
Pyruvate => (S)-2-Acetolactate. (S)-2-Acetolactate + CO2 <=> 2 Pyruvate (R00226, EC 2.2.1.6). Catalysed by acetolactate synthase I/II/III large subunit: ASJ30_04620; acetolactate synthase I/III small subunit: ASJ30_04625.
Pyruvate => Acetyl-CoA. 2 Reduced ferredoxin + Acetyl-CoA + CO2 + 2 H+ <=> 2 Oxidized ferredoxin + Pyruvate + CoA (R01196, EC 1.2.7.11). Catalysed by 2-oxoglutarate/2-oxoacid ferredoxin oxidoreductase subunit alpha: ASJ30_02410; 2-oxoglutarate/2-oxoacid ferredoxin oxidoreductase subunit beta: ASJ30_02405.
Butanal => Butanoyl-CoA. Butanal + CoA + NAD+ <=> Butanoyl-CoA + NADH + H+ (R01172, EC 1.2.1.10). Catalysed by acetaldehyde dehydrogenase: ASJ30_00100.
Crotonoyl-CoA <=> (S)-3-Hydroxybutanoyl-CoA. (S)-3-Hydroxybutanoyl-CoA <=> Crotonoyl-CoA + H2O (R03026, EC 4.2.1.17). Catalysed by enoyl-CoA hydratase: ASJ30_04425, ASJ30_13260; 3-hydroxyacyl-CoA dehydrogenase / enoyl-CoA hydratase / 3-hydroxybutyryl-CoA epimerase: ASJ30_00315.
(S)-3-Hydroxybutanoyl-CoA <=> Acetoacetyl-CoA. (S)-3-Hydroxybutanoyl-CoA + NAD+ <=> Acetoacetyl-CoA + NADH + H+ (R01975, EC 1.1.1.35). Catalysed by 3-hydroxyacyl-CoA dehydrogenase / enoyl-CoA hydratase / 3-hydroxybutyryl-CoA epimerase: ASJ30_00315.
(S)-3-Hydroxybutanoyl-CoA <=> Acetoacetyl-CoA. (S)-3-Hydroxybutanoyl-CoA + NADP+ <=> Acetoacetyl-CoA + NADPH + H+ (R01976, EC 1.1.1.157). Catalysed by 3-hydroxybutyryl-CoA dehydrogenase: ASJ30_04315, ASJ30_11265.
(S)-3-Hydroxybutanoyl-CoA <=> (R)-3-Hydroxybutanoyl-CoA (R03276, EC 5.1.2.3). Catalysed by 3-hydroxyacyl-CoA dehydrogenase / enoyl-CoA hydratase / 3-hydroxybutyryl-CoA epimerase: ASJ30_00315.
Crotonoyl-CoA => Butanoyl-CoA. Butanoyl-CoA + NADP+ <=> Crotonoyl-CoA + NADPH + H+ (R09738, EC 1.3.1.86). Catalysed by crotonyl-CoA reductase: ASJ30_04335.
Maleic acid <=> Fumarate (R01087, EC 5.2.1.1). Catalysed by maleate isomerase: ASJ30_15250.
Succinyl-CoA <=> Succinate. Succinyl-CoA + Acetate <=> Acetyl-CoA + Succinate (R10343, EC 2.8.3.18). Catalysed by succinyl-CoA:acetate CoA-transferase: ASJ30_06335.

Compounds on the reference map, across all species:
Pyruvate; Acetyl-CoA; L-Glutamate; 2-Oxoglutarate; Succinate; Succinyl-CoA; Fumarate; Methanol; Butanoyl-CoA; Acetoacetate; Acetone; Succinate semialdehyde; Butanoic acid; Acetoacetyl-CoA; 4-Aminobutanoate; (S)-3-Hydroxy-3-methylglutaryl-CoA; (R)-Malate; Diacetyl; (R)-Acetoin; Crotonoyl-CoA; 4-Hydroxybutanoic acid; (R)-3-Hydroxybutanoate; (S)-3-Hydroxybutanoyl-CoA; Maleic acid; Butanal; (S)-Acetoin; Propan-2-ol; Vinylacetyl-CoA; Glutaconyl-1-CoA; Butanoylphosphate; 2-Hydroxyglutarate; (R,R)-Butane-2,3-diol; (S,S)-Butane-2,3-diol; 2-Hydroxyglutaryl-CoA; (R)-3-Hydroxybutanoyl-CoA; (R)-3-((R)-3-Hydroxybutanoyloxy)butanoate; (S)-2-Acetolactate; 1-Butanol; Poly-beta-hydroxybutyrate; 3-Butynoate; 3-Butyn-1-al; 3-Butyn-1-ol; 4-Hydroxybutyryl-CoA; Methyl acetate; meso-2,3-Butanediol; Propane; Butane

Related pathways:
Glycolysis / Gluconeogenesis; Citrate cycle (TCA cycle); Alanine, aspartate and glutamate metabolism; Arginine and proline metabolism; Pyruvate metabolism; Vitamin B6 metabolism
